Exchange and demand reactions in Flavobacteria bacterium BBFL7
Subsystem of Flavobacteria_sp._BBFL7_SEED_model (yw595/SEED), a genome-scale metabolic model of Flavobacteria bacterium BBFL7. It holds 60 reactions.

Boundary reactions, extracellular, both ways: Mg_Mg; PPi; ala-L-Thr-L; ocdca; Urea; PeptidoglycansubunitofEscherichiacoli; Citrate; Na+_Na; H+; met-L-ala-L; Zn2+; L-Isoleucine; Gly-Leu; Co2+; Gly-Gln; Ca2+; Ala-Leu; Vitamin B12r; Nicotinamide ribonucleotide; H2O; O2; ala-L-glu-L; D-Glucose; Palmitate; Glycine; Cu2+; gly-asp-L; Gly-Cys; Fumarate; Myristic acid; gly-pro-L; PAN; CO2; Cbl; Sulfate; Succinate; L-alanylglycine; K+; Ala-His; Gly-Phe; Spermidine; Vitamin B12; Galactose; L-Valine; Cl-; ala-L-asp-L; Gly-Tyr; Phosphate; gly-glu-L; NH3; gly-asn-L; fe3; L-Lysine; Fe2+; Folate; Mn2+; Cys-Gly; Ala-Gln; Gly-Met.

Boundary reactions, cytosol, both ways: Biomass.